One subsystem of EMBL GEMs Treponema saccharophilum DSM 2985, a genome-scale metabolic model of Treponema saccharophilum DSM 2985: 89 reactions and 71 genes.
The model file names no subsystems; reactions are grouped by the subsystem or pathway that their identifiers have in BiGG, VMH, KEGG or MetaCyc, so a group may be only a fragment of its pathway.

reaction | equation | compartment | EC | gene rule | PMID
4-amino-4-deoxychorismate synthase | Chorismate + L-Glutamine => 4-amino-4-deoxychorismate + L-Glutamate | cytosol | 2.6.1.85 | - | -
4-aminobenzoate synthase | 4-amino-4-deoxychorismate => 4-Aminobenzoate + H+ + Pyruvate | cytosol | 4.1.3.38 | WP_040842908.1 | -
Dihydropteroate synthase | 4-Aminobenzoate + 6-hydroxymethyl-dihydropterin pyrophosphate => Dihydropteroate + Diphosphate | cytosol | 2.5.1.15 | WP_002706273.1 | -
Dihydrofolate synthase | ATP + Dihydropteroate + L-Glutamate => ADP + 7,8-Dihydrofolate + H+ + Phosphate | cytosol | 6.3.2.17 | WP_002706273.1 or WP_002706456.1 | -
Dihydrofolate reductase | 7,8-Dihydrofolate + H+ + NADPH <=> NADP+ + 5,6,7,8-Tetrahydrofolate | cytosol | 1.5.1.3 | - | -
1-deoxy-D-xylulose 5-phosphate synthase | Glyceraldehyde 3-phosphate + H+ + Pyruvate => CO2 + 1-deoxy-D-xylulose 5-phosphate | cytosol | 2.2.1.7 | WP_002705931.1 or WP_040843143.1 | -
1-deoxy-D-xylulose reductoisomerase | 1-deoxy-D-xylulose 5-phosphate + H+ + NADPH => 2-C-methyl-D-erythritol 4-phosphate + NADP+ | cytosol | 1.1.1.267 | WP_002705385.1 | -
2-C-methyl-D-erythritol 4-phosphate cytidylyltransferase | 2-C-methyl-D-erythritol 4-phosphate + CTP + H+ => 4-(cytidine 5'-diphospho)-2-C-methyl-D-erythritol + Diphosphate | cytosol | 2.7.7.60 | - | -
4-(cytidine 5'-diphospho)-2-C-methyl-D-erythritol kinase | 4-(cytidine 5'-diphospho)-2-C-methyl-D-erythritol + ATP => 2-phospho-4-(cytidine 5'-diphospho)-2-C-methyl-D-erythritol + ADP + H+ | cytosol | 2.7.1.148 | WP_002701884.1 | -
2-C-methyl-D-erythritol 2,4-cyclodiphosphate synthase | 2-phospho-4-(cytidine 5'-diphospho)-2-C-methyl-D-erythritol => 2-C-methyl-D-erythritol 2,4-cyclodiphosphate + CMP | cytosol | 4.6.1.12 | WP_002701764.1 | -
2C-methyl-D-erythritol 2,4 cyclodiphosphate dehydratase | 2-C-methyl-D-erythritol 2,4-cyclodiphosphate + NADH => 1-hydroxy-2-methyl-2-(E)-butenyl 4-diphosphate + H2O + NAD+ | cytosol | - | WP_002705553.1 | -
1-hydroxy-2-methyl-2-(E)-butenyl 4-diphosphate reductase (dmpp) | H+ + 1-hydroxy-2-methyl-2-(E)-butenyl 4-diphosphate + NADH => Dimethylallyl diphosphate + H2O + NAD+ | cytosol | 1.17.1.2 | WP_002701906.1 or WP_002702570.1 | -
Dimethylallyltranstransferase | Dimethylallyl diphosphate + Isopentenyl diphosphate => Geranyl diphosphate + Diphosphate | cytosol | 2.5.1.1 | WP_002702110.1 | -
Geranyltranstransferase | Geranyl diphosphate + Isopentenyl diphosphate => Farnesyl diphosphate + Diphosphate | cytosol | 2.5.1.10 | WP_002702110.1 | -
Octaprenyl pyrophosphate synthase | Farnesyl diphosphate + 5 Isopentenyl diphosphate => All-trans-Octaprenyl diphosphate + 5 Diphosphate | cytosol | 2.5.1.90 | - | -
1,4-dihydroxy-2-naphthoate octaprenyltransferase | 1,4-Dihydroxy-2-naphthoate + All-trans-Octaprenyl diphosphate => 2-Demethylmenaquinone 8 + CO2 + H+ + Diphosphate | cytosol | - | - | -
S-adenosylmethione:2-demethylmenaquinone methyltransferase | 2-Demethylmenaquinone 8 + S-Adenosyl-L-methionine => S-Adenosyl-L-homocysteine + H+ + Menaquinone 8 | cytosol | - | WP_002701770.1 | -
L-aspartate oxidase | L-Aspartate + Menaquinone 8 => H+ + Iminoaspartate + Menaquinol 8 | cytosol | - | - | -
Quinolinate synthase | Dihydroxyacetone phosphate + Iminoaspartate => 2 H2O + Phosphate + Quinolinate | cytosol | 2.5.1.72 | WP_002705356.1 | -
Nicotinate-nucleotide diphosphorylase (carboxylating) | 2 H+ + 5-Phospho-alpha-D-ribose 1-diphosphate + Quinolinate => CO2 + Nicotinate D-ribonucleotide + Diphosphate | cytosol | 2.4.2.19 | WP_002705354.1 | -
Undecaprenyl diphosphate synthase | Farnesyl diphosphate + 8 Isopentenyl diphosphate => 8 Diphosphate + Undecaprenyl diphosphate | cytosol | 2.5.1, 2.5.1.31, 2.5.1. | WP_002705383.1 | -
1-hydroxy-2-methyl-2-(E)-butenyl 4-diphosphate reductase (ipdp) | H+ + 1-hydroxy-2-methyl-2-(E)-butenyl 4-diphosphate + NADH => H2O + Isopentenyl diphosphate + NAD+ | cytosol | 1.17.1.2 | WP_002701906.1 or WP_002702570.1 | -
Thiazole phosphate synthesis | ATP + L-Cysteine + 1-deoxy-D-xylulose 5-phosphate + L-Tyrosine => 4-Methyl-5-(2-phosphoethyl)-thiazole + L-Alanine + AMP + CO2 + H+ + H2O + Diphosphate + 4-Hydroxy-benzyl alcohol | cytosol | - | WP_002705438.1 or WP_002705440.1 or (WP_002703362.1 and WP_002706286.1) | -
Thiamine-phosphate diphosphorylase | 2-Methyl-4-amino-5-hydroxymethylpyrimidine diphosphate + 4-Methyl-5-(2-phosphoethyl)-thiazole + H+ => Diphosphate + Thiamin monophosphate | cytosol | 2.5.1.3 | WP_002704909.1 or WP_002705444.1 | -
Thiamine-phosphate kinase | ATP + Thiamin monophosphate => ADP + Thiamine diphosphate | cytosol | 2.7.4.16 | - | -
Thiazole phosphate synthesis | ATP + Dehydroglycine + 1-deoxy-D-xylulose 5-phosphate + H+ + IscS with bound sulfur + NADPH => 4-Methyl-5-(2-phosphoethyl)-thiazole + AMP + CO2 + 2 H2O + IscS sulfur acceptor protein + NADP+ + Diphosphate | cytosol | - | WP_002703362.1 and WP_002704907.1 and WP_002705438.1 and WP_081478518.1 | -
ISC Cysteine desulfuration | L-Cysteine + IscS sulfur acceptor protein => L-Alanine + IscS with bound sulfur | cytosol | - | WP_002704835.1 or WP_081478518.1 | -
ISC [2Fe-2S] regeneration | [2Fe-1S] desulfurated iron-sulfur cluster + IscS with bound sulfur + IscU scaffold protein => 4 H+ + IscS sulfur acceptor protein + IscU with bound [2Fe-2S] cluster | cytosol | - | - | -
ISC [2Fe-2S] Transfer | 4 H+ + IscU with bound [2Fe-2S] cluster => [2Fe-2S] iron-sulfur cluster + IscU scaffold protein | cytosol | - | - | -
Biotin synthase | [2Fe-2S] iron-sulfur cluster + S-Adenosyl-L-methionine + Dethiobiotin => [2Fe-1S] desulfurated iron-sulfur cluster + Biotin + 5'-Deoxyadenosine + H+ + L-Methionine | cytosol | - | WP_002704025.1 | -
Biotin synthase | Dethiobiotin + 2 Sulfur <=> Biotin + Hydrogen sulfide | cytosol | 2.8.1.6 | - | -
5'-deoxyadenosine nuclosidase | 5'-Deoxyadenosine + H2O => 5'-deoxyribose + Adenine | cytosol | - | WP_002704244.1 | -
Glutamyl-tRNA synthetase | ATP + L-Glutamate + TRNA (Glu) => AMP + L-Glutamyl-tRNA(Glu) + Diphosphate | cytosol | 6.1.1.24 | WP_002701721.1 or WP_002704950.1 | -
Glutamyl-tRNA reductase | L-Glutamyl-tRNA(Glu) + H+ + NADPH => L-Glutamate 1-semialdehyde + NADP+ + TRNA (Glu) | cytosol | 1.2.1.70 | WP_002706552.1 | -
Glutamate-1-semialdehyde aminotransferase | L-Glutamate 1-semialdehyde <=> 5-Amino-4-oxopentanoate | cytosol | 5.4.3.8 | WP_002706549.1 | -
Porphobilinogen synthase | 2 5-Amino-4-oxopentanoate => H+ + 2 H2O + Porphobilinogen | cytosol | 4.2.1.24 | WP_002706550.1 | -
Hydroxymethylbilane synthase | H2O + 4 Porphobilinogen => Hydroxymethylbilane + 4 Ammonium | cytosol | 4.3.1.8 | - | -
Uroporphyrinogen-III synthase | Hydroxymethylbilane => H2O + Uroporphyrinogen III | cytosol | 4.2.1.75 | WP_002706551.1 | -
Uroporphyrinogen methyltransferase | 2 S-Adenosyl-L-methionine + Uroporphyrinogen III => 2 S-Adenosyl-L-homocysteine + Dihydrosirohydrochlorin + H+ | cytosol | 2.1.1.107 | WP_002706551.1 or WP_002706554.1 | -
Sirohydrochlorin dehydrogenase (NAD) | Dihydrosirohydrochlorin + NAD+ => H+ + NADH + Sirohydrochlorin | cytosol | 1.3.1.76 | WP_002706554.1 | -
Sirohydrochlorin ferrochelatase | Fe2+ + Sirohydrochlorin => 3 H+ + Siroheme | cytosol | 4.99.1.4 | WP_002706554.1 | -
S-adenosylmethione:2-demthylmenaquinole methyltransferase (menaquinone 8) | 2-Demethylmenaquinol 8 + S-Adenosyl-L-methionine => S-Adenosyl-L-homocysteine + H+ + Menaquinol 8 | cytosol | 2.1.1.163 | WP_002701770.1 | -
4-amino-2-methyl-5-phosphomethylpyrimidine synthetase | 5-amino-1-(5-phospho-D-ribosyl)imidazole + H2O + NAD+ => 4-Amino-2-methyl-5-phosphomethylpyrimidine + 2 Formate + 3 H+ + NADH | cytosol | - | WP_002704911.1 | -
Phosphomethylpyrimidine kinase | 4-Amino-2-methyl-5-phosphomethylpyrimidine + ATP => 2-Methyl-4-amino-5-hydroxymethylpyrimidine diphosphate + ADP | cytosol | 2.7.4.7 | WP_002704909.1 | -
2-Methyl-4-amino-5-hydroxymethylpyrimidine diphosphatase | 2-Methyl-4-amino-5-hydroxymethylpyrimidine diphosphate + H2O => 4-Amino-2-methyl-5-phosphomethylpyrimidine + H+ + Phosphate | cytosol | - | WP_002706597.1 | -
Aspartate 1-decarboxylase | L-Aspartate + H+ => Beta-Alanine + CO2 | cytosol | 4.1.1.15 | WP_002702512.1 | -
Pantothenate synthase | Beta-Alanine + ATP + (R)-Pantoate => AMP + H+ + (R)-Pantothenate + Diphosphate | cytosol | 6.3.2.1 | WP_002702516.1 | -
Pantothenate kinase | ATP + (R)-Pantothenate => D-4'-Phosphopantothenate + ADP + H+ | cytosol | 2.7.1.33 | WP_002702514.1 | -
Phosphopantothenate-cysteine ligase | D-4'-Phosphopantothenate + CTP + L-Cysteine => N-((R)-4-Phosphopantothenoyl)-L-cysteine + CMP + H+ + Diphosphate | cytosol | 6.3.2.5 | WP_002706156.1 | -
Phosphopantothenoylcysteine decarboxylase | N-((R)-4-Phosphopantothenoyl)-L-cysteine + H+ => CO2 + Pantetheine 4'-phosphate | cytosol | 4.1.1.36 | WP_002706156.1 | -
Pantetheine-phosphate adenylyltransferase | ATP + H+ + Pantetheine 4'-phosphate => Dephospho-CoA + Diphosphate | cytosol | 2.7.7.3 | WP_040843181.1 | -
Dephospho-CoA kinase | ATP + Dephospho-CoA => ADP + CoA + H+ | cytosol | 2.7.1.24 | WP_002705744.1 | -
Biotin synthase | S-Adenosyl-L-methionine + Dethiobiotin + Sulfur => Biotin + 5'-Deoxyadenosine + H+ + L-Methionine | cytosol | 2.8.1.6 | WP_002704025.1 | -
Chorismate pyruvate lyase | Chorismate => 4-Hydroxybenzoate + Pyruvate | cytosol | 4.1.3.40 | WP_002703838.1 | -
3,4-Dihydroxy-2-butanone-4-phosphate synthase | D-Ribulose 5-phosphate => 3,4-dihydroxy-2-butanone 4-phosphate + Formate + H+ | cytosol | 4.1.99.12 | WP_002705823.1 | -
Riboflavin synthase | 4-(1-D-Ribitylamino)-5-aminouracil + 3,4-dihydroxy-2-butanone 4-phosphate => 6,7-Dimethyl-8-(1-D-ribityl)lumazine + 2 H2O + Phosphate | cytosol | 2.5.1.78 | WP_002705821.1 or (WP_002705821.1 and WP_002705824.1) | -
Riboflavin synthase | 2 6,7-Dimethyl-8-(1-D-ribityl)lumazine => 4-(1-D-Ribitylamino)-5-aminouracil + Riboflavin | cytosol | 2.5.1.9 | WP_002705821.1 or (WP_002705821.1 and WP_002705824.1) | -
Riboflavin kinase | ATP + Riboflavin => ADP + FMN + H+ | cytosol | 2.7.1.26 | WP_040842354.1 | -
FMN adenylyltransferase | ATP + FMN + H+ => FAD + Diphosphate | cytosol | 2.7.7.2 | - | -
FMN reductase | FMN + H+ + NADH => Reduced FMN + NAD+ | cytosol | 1.5.1.42 | WP_002705914.1 | -
GDP diphosphokinase | ATP + GDP => AMP + H+ + Guanosine 3',5'-bis(diphosphate) | cytosol | 2.7.6.5 | WP_002703131.1 | -
Guanosine-3',5'-bis(diphosphate) 3'-diphosphatase | H2O + Guanosine 3',5'-bis(diphosphate) => GDP + Diphosphate | cytosol | 3.1.7.2 | WP_002703553.1 | -
GTP cyclohydrolase I | GTP + H2O => 2-Amino-4-hydroxy-6-(erythro-1,2,3-trihydroxypropyl)dihydropteridine triphosphate + Formate + H+ | cytosol | 3.5.4.16 | WP_002701696.1 or WP_002702951.1 | -
Dihydroneopterin triphosphate pyrophosphatase | 2-Amino-4-hydroxy-6-(erythro-1,2,3-trihydroxypropyl)dihydropteridine triphosphate + H2O => Dihydroneopterin monophosphate + H+ + Diphosphate | cytosol | 3.6.1.67 | WP_002702192.1 or WP_002703427.1 | -
Dihydroneopterin monophosphate dephosphorylase | Dihydroneopterin monophosphate + H2O => Dihydroneopterin + Phosphate | cytosol | 3.6.1.- | WP_002702192.1 | -
Dihydroneopterin aldolase reversible | Dihydroneopterin <=> 6-hydroxymethyl dihydropterin + Glycolaldehyde | cytosol | 4.1.2.25 | - | -
6-hydroxymethyl-dihydropterin pyrophosphokinase | 6-hydroxymethyl dihydropterin + ATP => 6-hydroxymethyl-dihydropterin pyrophosphate + AMP + H+ | cytosol | 2.7.6.3 | WP_002702560.1 | -
GTP cyclohydrolase II (25drapp) | GTP + 3 H2O => 2,5-Diamino-6-(ribosylamino)-4-(3H)-pyrimidinone 5'-phosphate + Formate + 2 H+ + Diphosphate | cytosol | 3.5.4.25 | - | -
Diaminohydroxyphosphoribosylaminopryrimidine deaminase (25drapp) | 2,5-Diamino-6-(ribosylamino)-4-(3H)-pyrimidinone 5'-phosphate + H+ + H2O => 5-Amino-6-(5'-phosphoribosylamino)uracil + Ammonium | cytosol | 3.5.4.26 | WP_002705825.1 | -
5-amino-6-(5-phosphoribosylamino)uracil reductase | 5-Amino-6-(5'-phosphoribosylamino)uracil + H+ + NADPH => 5-Amino-6-(5'-phosphoribitylamino)uracil + NADP+ | cytosol | 1.1.1.193 | WP_002705825.1 | -
Pyrimidine phosphatase | 5-Amino-6-(5'-phosphoribitylamino)uracil + H2O => 4-(1-D-Ribitylamino)-5-aminouracil + Phosphate | cytosol | 3.1.3.- | - | -
GTP diphosphokinase | ATP + GTP => AMP + Guanosine 3'-diphosphate 5'-triphosphate + H+ | cytosol | 2.7.6.5 | WP_002703131.1 or WP_002703980.1 or WP_040841960.1 | -
Guanosine 3'-diphosphate 5'-triphosphate 3'-diphosphatase | Guanosine 3'-diphosphate 5'-triphosphate + H2O => GTP + Diphosphate | cytosol | 3.1.7.2 | WP_002703553.1 | -
Hydroxymethylpyrimidine kinase (ATP) | 4-Amino-5-hydroxymethyl-2-methylpyrimidine + ATP => 4-Amino-2-methyl-5-phosphomethylpyrimidine + ADP + H+ | cytosol | 2.7.1.49 | WP_002704909.1 | -
3-methyl-2-oxobutanoate hydroxymethyltransferase | 3-Methyl-2-oxobutanoate + H2O + 5,10-Methylenetetrahydrofolate => 2-Dehydropantoate + 5,6,7,8-Tetrahydrofolate | cytosol | 2.1.2.11 | WP_002702517.1 | -
2-dehydropantoate 2-reductase | 2-Dehydropantoate + H+ + NADPH => NADP+ + (R)-Pantoate | cytosol | 1.1.1.169 | WP_002704451.1 or WP_002705710.1 | -
NAD diphosphatase | H2O + NAD+ => AMP + 2 H+ + NMN | cytosol | 3.6.1.9 | WP_002701934.1 or WP_002706262.1 | -
Nicotinamide-nucleotide adenylyltransferase | ATP + H+ + NMN => NAD+ + Diphosphate | cytosol | 2.7.7.18 | WP_002701874.1 or WP_002706458.1 | -
NAD kinase | ATP + NAD+ => ADP + H+ + NADP+ | cytosol | 2.7.1.23 | WP_002704819.1 | -
NAD synthase (nh3) | ATP + Deamino-NAD+ + Ammonium => AMP + H+ + NAD+ + Diphosphate | cytosol | 6.3.1.5 | WP_002703832.1 | -
Nicotinamidase | H2O + Nicotinamide => Nicotinate + Ammonium | cytosol | 3.5.1.19 | WP_002705777.1 | -
Nicotinic acid mononucleotide pyrophosphorylase | ATP + H2O + Nicotinate + 5-Phospho-alpha-D-ribose 1-diphosphate => ADP + Nicotinate D-ribonucleotide + Phosphate + Diphosphate | cytosol | 6.3.4.21 | WP_002702711.1 | -
Naphthoate synthase | O-Succinylbenzoyl-CoA => CoA + 1,4-Dihydroxy-2-naphthoate | cytosol | 4.1.3.36 | - | -
Ribosylnicotinamide kinase | ATP + N Ribosylnicotinamide C11H15N2O5 => ADP + H+ + NMN | cytosol | 2.7.1.22 | WP_002706458.1 | -
Tyrosine lyase | S-Adenosyl-L-methionine + NADPH + L-Tyrosine => P-Cresol + 5'-Deoxyadenosine + Dehydroglycine + H+ + L-Methionine + NADP+ | cytosol | 4.1.99.19 | WP_002705440.1 | -
4-Hydroxy-L-threonine kinase | 4-Hydroxy-L-threonine + ATP => ADP + H+ + O-Phospho-4-hydroxy-L-threonine | cytosol | 2.7.1 | - | -
4-Hydroxy-L-threonine synthase | H2O + O-Phospho-4-hydroxy-L-threonine => 4-Hydroxy-L-threonine + Phosphate | cytosol | 4.2.3.1 | WP_002706453.1 or WP_040842983.1 | -
Pyridoxine 5-phosphate phosphatase | H2O + Pyridoxine 5'-phosphate => Phosphate + Pyridoxine | cytosol | 3.1.3.74 | WP_002706597.1 | -
Pyridoxine kinase | ATP + Pyridoxine => ADP + H+ + Pyridoxine 5'-phosphate | cytosol | 2.7.1.35 | - | -

Subsystem: Cofactor and Prosthetic Group Biosynthesis